Malonyl-CoA biosynthesis in Eubacterium ventriosum

Class: Lipid metabolism. Proteins placed by automatic annotation (unreviewed entries).

Sub-pathway: malonyl-CoA from acetyl-CoA
Step 1 of 1: biotin carboxylase (EC 6.3.4.14). Genes: DW944_02365 (A0A413RBI2)
  N(6)-biotinyl-L-lysyl-[protein] + hydrogencarbonate + ATP = N(6)-carboxybiotinyl-L-lysyl-[protein] + ADP + phosphate + H(+) [RHEA:13501]
Step 1 of 1: acetyl-CoA carboxytransferase (EC 2.1.3.15). Genes: accD (DW944_02370, A0A413RBH7)
  N(6)-carboxybiotinyl-L-lysyl-[protein] + acetyl-CoA = N(6)-biotinyl-L-lysyl-[protein] + malonyl-CoA [RHEA:54728]
